MapMan bin: Chromatin organisation > post-translational histone modification > histone phosphorylation > protein kinase (MLK)
Species: Brassica napus
Database: MapMan bin assignment (PLAZA 5.0)
Identifier: 12.3.5.2
Parent bin: Chromatin organisation > post-translational histone modification > histone phosphorylation

Genes assigned to this bin (19):
A01p39910 A01p41260 A02p04780 A03p08710 A03p38340 A05p35730 A05p43420 A09p55460 A10p21330 BNapus_Darmor_BZH_scaffold_78p00450 C01p50930 C02p09740 C03p10160 C03p32480 C03p46540 C05p54180 C05p63120 C08p38450 C09p58790
